RNA processing > RNA homeostasis > Exon Junction complex (EJC) > peripheral components > component PYM
Beta vulgaris subsp. vulgaris, MapMan bin assignment (MapMan store resource 534)

Identifier: 16.4.5.2.3
Parent bin: RNA processing > RNA homeostasis > Exon Junction complex (EJC) > peripheral components

Genes assigned to this bin (1):
- bv3_065480_sgxh
